CTP biosynthesis via de novo pathway in Anaerotignum lactatifermentans DSM 14214

Class: Pyrimidine metabolism. Proteins placed by automatic annotation (unreviewed entries).

Sub-pathway: UDP from UMP (UMPK route)
Step 1 of 1: UMP kinase (EC 2.7.4.22). Genes: pyrH (SAMN02745138_02598, A0A1M6WJN9)
  UMP + ATP = UDP + ADP [RHEA:24400]

Sub-pathway: CTP from UDP
Step 2 of 2: CTP synthase (glutamine hydrolyzing) (EC 6.3.4.2). Genes: pyrG (SAMN02745138_01838, A0A1M6T0G0)
  UTP + L-glutamine + ATP + H2O = CTP + L-glutamate + ADP + phosphate + 2 H(+) [RHEA:26426]
  L-glutamine + H2O = L-glutamate + NH4(+) [RHEA:15889]
  UTP + NH4(+) + ATP = CTP + ADP + phosphate + 2 H(+) [RHEA:16597]
